Pyridoxal 5'-phosphate salvage in Roseovarius aestuarii

Class: Cofactor metabolism. Proteins placed by automatic annotation (unreviewed entries).

Sub-pathway: pyridoxal 5'-phosphate from pyridoxine 5'-phosphate
Step 1 of 1: pyridoxal 5'-phosphate synthase (EC 1.4.3.5). Genes: pdxH (ROA7745_01547, A0A1X7BPY7)
  pyridoxine 5'-phosphate + O2 = pyridoxal 5'-phosphate + H2O2 [RHEA:15149]
  pyridoxamine 5'-phosphate + O2 + H2O = pyridoxal 5'-phosphate + H2O2 + NH4(+) [RHEA:15817]
